L-serine biosynthesis in Paenibacillus dendrobii

Class: Amino-acid biosynthesis. Proteins placed by automatic annotation (unreviewed entries).

Sub-pathway: L-serine from 3-phospho-D-glycerate
Step 1 of 3: phosphoglycerate dehydrogenase (EC 1.1.1.95); 2-oxoglutarate reductase (EC 1.1.1.399). Genes: GRF59_14110 (A0A7X3LI04)
  (2R)-3-phosphoglycerate + NAD(+) = 3-phosphooxypyruvate + NADH + H(+) [RHEA:12641]
  (R)-2-hydroxyglutarate + NAD(+) = 2-oxoglutarate + NADH + H(+) [RHEA:49612]
Step 2 of 3: phosphoserine transaminase (EC 2.6.1.52). Genes: serC (GRF59_10820, A0A7X3IHP9)
  O-phospho-L-serine + 2-oxoglutarate = 3-phosphooxypyruvate + L-glutamate [RHEA:14329]
  4-(phosphooxy)-L-threonine + 2-oxoglutarate = (R)-3-hydroxy-2-oxo-4-phosphooxybutanoate + L-glutamate [RHEA:16573]
